Cldn22
Organism: Mus musculus (translated from human by orthology)
Evidence: text mining, prediction, high-throughput screens or automatic expansion of pathway diagrams; not curated as such by hand
Identifier: Q9D7U6
Protein name: Claudin-22

Text-mined or predicted regulation:
1. Transcription factors without a cited paper, each regulates transcription of Cldn22: Cebpa, Esr1, Foxa1, Tfap2c [PAZAR, DoRothEA confidence D]